Organism: Gossypium hirsutum
Source: MapMan bin assignment (PLAZA 5.0)

Bifunctional transglycosylase and transpeptidase (1):
Gohir.A06G042301

MapMan bin: Cell cycle organisation > organelle division > plastid division > peptidoglycan system > peptidoglycan cross-linking
Identifier: 13.6.1.8.4
Parent bin: Cell cycle organisation > organelle division > plastid division > peptidoglycan system
Child terms with annotated genes: Cell cycle organisation > organelle division > plastid division > peptidoglycan system > peptidoglycan cross-linking > bifunctional transglycosylase and transpeptidase (PBP) (1)
